Organism: Salarias fasciatus. Proteins placed by automatic annotation (unreviewed entries).

Sub-pathway: hypotaurine from L-cysteine
Step 1 of 2: cysteine dioxygenase (EC 1.13.11.20). Genes: cdo1 (A0A672HJ03)
  L-cysteine + O2 = 3-sulfino-L-alanine + H(+) [RHEA:20441]

Pathway: taurine biosynthesis (organosulfur biosynthesis) in Salarias fasciatus.
